Organism: Azotobacter vinelandii DJ. Proteins placed by automatic annotation (unreviewed entries).

Member: 6-carboxytetrahydropterin synthase (EC 4.1.2.50). Genes: Avin_28600 (C1DLU5), Avin_29180 (C1DM00)
  7,8-dihydroneopterin 3'-triphosphate + H2O = 6-carboxy-5,6,7,8-tetrahydropterin + triphosphate + acetaldehyde + 2 H(+) [RHEA:27966]
Member: 7-carboxy-7-deazaguanine synthase (EC 4.3.99.3). Genes: queE (Avin_36610, C1DRF0)
  6-carboxy-5,6,7,8-tetrahydropterin + H(+) = 7-carboxy-7-carbaguanine + NH4(+) [RHEA:27974]

Pathway: 7-cyano-7-deazaguanine biosynthesis (purine metabolism) in Azotobacter vinelandii DJ.
